Thiamine diphosphate biosynthesis in Kribbella turkmenica

Class: Cofactor biosynthesis. Proteins placed by automatic annotation (unreviewed entries).

Sub-pathway: 4-amino-2-methyl-5-diphosphomethylpyrimidine from 5-amino-1-(5-phospho-D-ribosyl)imidazole
Step 2 of 3: hydroxymethylpyrimidine kinase (EC 2.7.1.49); phosphooxymethylpyrimidine kinase (EC 2.7.4.7). Genes: thiD (E1218_29675, A0A4R4WPW7)
  4-amino-5-hydroxymethyl-2-methylpyrimidine + ATP = 4-amino-2-methyl-5-(phosphooxymethyl)pyrimidine + ADP + H(+) [RHEA:23096]
  4-amino-2-methyl-5-(phosphooxymethyl)pyrimidine + ATP = 4-amino-2-methyl-5-(diphosphooxymethyl)pyrimidine + ADP [RHEA:19893]

Sub-pathway: thiamine phosphate from 4-amino-2-methyl-5-diphosphomethylpyrimidine and 4-methyl-5-(2-phosphoethyl)-thiazole
Step 1 of 1: thiamine phosphate synthase (EC 2.5.1.3). Genes: thiE (E1218_23715, A0A4R4WM21)
  2-[(2R,5Z)-2-carboxy-4-methylthiazol-5(2H)-ylidene]ethyl phosphate + 4-amino-2-methyl-5-(diphosphooxymethyl)pyrimidine + 2 H(+) = thiamine phosphate + CO2 + diphosphate [RHEA:47844]
  2-(2-carboxy-4-methylthiazol-5-yl)ethyl phosphate + 4-amino-2-methyl-5-(diphosphooxymethyl)pyrimidine + 2 H(+) = thiamine phosphate + CO2 + diphosphate [RHEA:47848]
  4-methyl-5-(2-phosphooxyethyl)-thiazole + 4-amino-2-methyl-5-(diphosphooxymethyl)pyrimidine + H(+) = thiamine phosphate + diphosphate [RHEA:22328]

Sub-pathway: thiamine diphosphate from thiamine phosphate
Step 1 of 1: thiamine-phosphate kinase (EC 2.7.4.16). Genes: thiL (E1218_29670, A0A4R4WCE0)
  thiamine phosphate + ATP = thiamine diphosphate + ADP [RHEA:15913]

Not placed at a step:
Member: glycine oxidase (EC 1.4.3.19). Genes: thiO (E1218_23720, A0A4R4WKL8)
  glycine + O2 + H2O = glyoxylate + H2O2 + NH4(+) [RHEA:11532]
Member: phosphomethylpyrimidine synthase (EC 4.1.99.17). Genes: thiC (E1218_15570, A0A4R4X412)
  5-amino-1-(5-phospho-beta-D-ribosyl)imidazole + S-adenosyl-L-methionine = 4-amino-2-methyl-5-(phosphooxymethyl)pyrimidine + CO + 5'-deoxyadenosine + formate + L-methionine + 3 H(+) [RHEA:24840]
Member: thiazole synthase (EC 2.8.1.10). Genes: thiG (E1218_02575, A0A4R4XGF9)
  [ThiS sulfur-carrier protein]-C-terminal-Gly-aminoethanethioate + 2-iminoacetate + 1-deoxy-D-xylulose 5-phosphate = [ThiS sulfur-carrier protein]-C-terminal Gly-Gly + 2-[(2R,5Z)-2-carboxy-4-methylthiazol-5(2H)-ylidene]ethyl phosphate + 2 H2O + H(+) [RHEA:26297]
Member: aminopyrimidine aminohydrolase (EC 3.5.99.2). Genes: tenA (E1218_34300, A0A4V6PCW6)
  4-amino-5-aminomethyl-2-methylpyrimidine + H2O = 4-amino-5-hydroxymethyl-2-methylpyrimidine + NH4(+) [RHEA:31799]
  thiamine + H2O = 5-(2-hydroxyethyl)-4-methylthiazole + 4-amino-5-hydroxymethyl-2-methylpyrimidine + H(+) [RHEA:17509]
